Protein homeostasis > autophagy > phagophore expansion > ATG8-phosphatidylethanolamine conjugation system > ATG8-maturation peptidase (ATG4)
Aegilops tauschii, MapMan bin assignment (PLAZA 5.0)

Identifier: 19.3.3.4.2
Parent bin: Protein homeostasis > autophagy > phagophore expansion > ATG8-phosphatidylethanolamine conjugation system

Genes assigned to this bin (1):
- AET2Gv21242300
